L-arginine degradation via ADI pathway in Aminomonas paucivorans DSM 12260

Class: Amino-acid degradation. Proteins placed by automatic annotation (unreviewed entries).

Sub-pathway: carbamoyl phosphate from L-arginine
Step 1 of 2: arginine deiminase (EC 3.5.3.6). Genes: arcA (Apau_0174, E3CX95), arcA (Apau_1422, E3D0M0)
  L-arginine + H2O = L-citrulline + NH4(+) [RHEA:19597]
